Organism: Hordeum vulgare
Source: MapMan bin assignment (PLAZA 5.0)

Genes assigned to this bin (1):
- Horvu_MOREX_3H01G271700

MapMan bin: Cell cycle organisation > mitosis and meiosis > meiotic recombination > meiotic crossover > class I interference-sensitive crossover pathway > accessory protein (BVF1)
Identifier: 13.3.5.5.1.9
Parent bin: Cell cycle organisation > mitosis and meiosis > meiotic recombination > meiotic crossover > class I interference-sensitive crossover pathway
